Protein glycosylation in Acetivibrio straminisolvens JCM 21531

Class: Protein modification. Proteins placed by automatic annotation (unreviewed entries).

Other members. Genes: JCM21531_3167 (W4V8Z2)
